Pathway: Pentose phosphate pathway - Hoskinsella hominis
KEGG pathway ehn00030
Organism: Hoskinsella hominis (Prokaryotes > Bacteria > other Bacillota > Hoskinsella)
Derived from the reference map by orthology, which does not show that the pathway is active here.
Class: Metabolism > Carbohydrate metabolism

Pentose phosphate pathway (Pentose phosphate cycle) (module M00004, partly present):
Step 1: beta-D-Glucose 6-phosphate => D-Glucono-1,5-lactone 6-phosphate. beta-D-Glucose 6-phosphate + NADP+ <=> D-Glucono-1,5-lactone 6-phosphate + NADPH + H+ (R02736, EC 1.1.1.363, 1.1.1.49). Catalysed by glucose-6-phosphate 1-dehydrogenase: zwf (H9Q80_09030). Alternatively: beta-D-Glucose 6-phosphate + NAD+ <=> D-Glucono-1,5-lactone 6-phosphate + NADH + H+ (R10907, EC 1.1.1.363). Catalysed by glucose-6-phosphate 1-dehydrogenase: zwf.
Step 2: D-Glucono-1,5-lactone 6-phosphate => 6-Phospho-D-gluconate. Reaction R02035. No gene is listed for this step.
Step 3: 6-Phospho-D-gluconate => D-Ribulose 5-phosphate. 6-Phospho-D-gluconate + NADP+ <=> D-Ribulose 5-phosphate + CO2 + NADPH + H+ (R01528, EC 1.1.1.44). Catalysed by 6-phosphogluconate dehydrogenase: gndA (H9Q80_09025). Alternatively: 6-Phospho-D-gluconate + NAD+ <=> D-Ribulose 5-phosphate + CO2 + NADH + H+ (R10221, EC 1.1.1.343). Catalysed by 6-phosphogluconate dehydrogenase: gndA.
Step 4: D-Ribulose 5-phosphate <=> D-Xylulose 5-phosphate (R01529, EC 5.1.3.1). Catalysed by ribulose-phosphate 3-epimerase: rpe (H9Q80_12145).
Step 5: From the product of step 3: D-Ribulose 5-phosphate <=> D-Ribose 5-phosphate. D-Ribose 5-phosphate <=> D-Ribulose 5-phosphate (R01056, EC 5.3.1.6). Catalysed by ribose 5-phosphate isomerase B: rpiB (H9Q80_08205).
Step 6: D-Ribose 5-phosphate + D-Xylulose 5-phosphate <=> Sedoheptulose 7-phosphate + D-Glyceraldehyde 3-phosphate. Sedoheptulose 7-phosphate + D-Glyceraldehyde 3-phosphate <=> D-Ribose 5-phosphate + D-Xylulose 5-phosphate (R01641, EC 2.2.1.1). Catalysed by transketolase: H9Q80_03420, H9Q80_03425, H9Q80_05035, H9Q80_05040, H9Q80_07820, H9Q80_07825, H9Q80_10370, H9Q80_10375, H9Q80_11160, H9Q80_11165, H9Q80_11545, H9Q80_11550.
Step 7: Sedoheptulose 7-phosphate + D-Glyceraldehyde 3-phosphate <=> D-Erythrose 4-phosphate + D-Fructose 6-phosphate. Reaction R08575. No gene is listed for this step.
Step 8: D-Erythrose 4-phosphate + D-Xylulose 5-phosphate <=> D-Fructose 6-phosphate + D-Glyceraldehyde 3-phosphate. D-Fructose 6-phosphate + D-Glyceraldehyde 3-phosphate <=> D-Erythrose 4-phosphate + D-Xylulose 5-phosphate (R01067, EC 2.2.1.1). Catalysed by transketolase: H9Q80_03420, H9Q80_03425, H9Q80_05035, H9Q80_05040, H9Q80_07820, H9Q80_07825, H9Q80_10370, H9Q80_10375, H9Q80_11160, H9Q80_11165, H9Q80_11545, H9Q80_11550.
Step 9: D-Fructose 6-phosphate <=> alpha-D-Glucose 6-phosphate. Reaction R13199. No gene is listed for this step.
Step 10: alpha-D-Glucose 6-phosphate <=> beta-D-Glucose 6-phosphate. Reaction R02739. No gene is listed for this step.

Formaldehyde assimilation, ribulose monophosphate pathway (module M00345, partly present):
Step 1: D-Ribulose 5-phosphate + Formaldehyde <=> D-arabino-Hex-3-ulose 6-phosphate. Reaction R05338. No gene is listed for this step.
Step 2: D-arabino-Hex-3-ulose 6-phosphate <=> D-Fructose 6-phosphate. Reaction R05339. No gene is listed for this step.
Step 3: D-Fructose 6-phosphate => D-Fructose 1,6-bisphosphate. ATP + D-Fructose 6-phosphate <=> ADP + D-Fructose 1,6-bisphosphate (R00756, EC 2.7.1.11). Catalysed by 6-phosphofructokinase 1: pfkA (H9Q80_15110).
Step 4: D-Fructose 1,6-bisphosphate <=> D-Glyceraldehyde 3-phosphate. D-Fructose 1,6-bisphosphate <=> Glycerone phosphate + D-Glyceraldehyde 3-phosphate (R01068, EC 4.1.2.13). Catalysed by fructose-bisphosphate aldolase, class I: H9Q80_08510; fructose-bisphosphate aldolase, class II: fba (H9Q80_02775), H9Q80_04850.

Further reactions:
* 2-Dehydro-3-deoxy-6-phospho-D-gluconate <=> D-Glyceraldehyde 3-phosphate + Pyruvate (R05605, EC 4.1.2.14). Catalysed by 2-dehydro-3-deoxyphosphogluconate aldolase / (4S)-4-hydroxy-2-oxoglutarate aldolase: H9Q80_03430, H9Q80_04895.
* D-Ribose 5-phosphate <=> 5-Phospho-alpha-D-ribose 1-diphosphate. ATP + D-Ribose 5-phosphate <=> AMP + 5-Phospho-alpha-D-ribose 1-diphosphate (R01049, EC 2.7.6.1). Catalysed by ribose-phosphate pyrophosphokinase: H9Q80_07160.
* 2-Dehydro-3-deoxy-D-gluconate => 2-Dehydro-3-deoxy-6-phospho-D-gluconate. ATP + 2-Dehydro-3-deoxy-D-gluconate <=> ADP + 2-Dehydro-3-deoxy-6-phospho-D-gluconate (R01541, EC 2.7.1.45). Catalysed by 2-dehydro-3-deoxygluconokinase: H9Q80_02750, H9Q80_04890.
* D-Fructose 6-phosphate <=> D-Fructose 1,6-bisphosphate. Diphosphate + D-Fructose 6-phosphate <=> Orthophosphate + D-Fructose 1,6-bisphosphate (R00764, EC 2.7.1.90). Catalysed by diphosphate-dependent phosphofructokinase: H9Q80_13010.
* D-Ribose <=> D-Ribose 5-phosphate. ATP + D-Ribose <=> ADP + D-Ribose 5-phosphate (R01051, EC 2.7.1.15). Catalysed by ribokinase: rbsK (H9Q80_10350).
* alpha-D-Ribose 1-phosphate <=> D-Ribose 5-phosphate (R01057, EC 5.4.2.2, 5.4.2.7). Catalysed by phosphoglucomutase: H9Q80_00680; phosphopentomutase: H9Q80_02380, H9Q80_17455.
* 2-Deoxy-D-ribose 1-phosphate <=> 2-Deoxy-D-ribose 5-phosphate (R02749, EC 5.4.2.7). Catalysed by phosphopentomutase: H9Q80_02380, H9Q80_17455.
* 2-Deoxy-D-ribose 5-phosphate <=> D-Glyceraldehyde 3-phosphate. 2-Deoxy-D-ribose 5-phosphate <=> D-Glyceraldehyde 3-phosphate + Acetaldehyde (R01066, EC 4.1.2.4). Catalysed by deoxyribose-phosphate aldolase: deoC (H9Q80_09610).
* Deoxyribose <=> 2-Deoxy-D-ribose 5-phosphate. 2-Deoxy-D-ribose 5-phosphate + ADP <=> Deoxyribose + ATP (R02750, EC 2.7.1.15). Catalysed by ribokinase: rbsK.

Modules complete in this genome:
* PRPP biosynthesis, ribose-5P => PRPP (M00005)
